Oxidative phosphorylation in Burkholderia reimsis

Class: Energy metabolism. Proteins placed by automatic annotation (unreviewed entries).

Member: cytochrome-c oxidase (EC 7.1.1.9). Genes: ctaD (DPV79_17920, A0A365QTU7), ctaD (DPV79_01535, A0A365R3S4)
  4 Fe(II)-[cytochrome c] + O2 + 8 H(+)(in) = 4 Fe(III)-[cytochrome c] + 2 H2O + 4 H(+)(out) [RHEA:11436]
